Pentose phosphate pathway - Labrenzia sp. THAF35
KEGG pathway labt00030
Organism: Labrenzia sp. THAF35 (Prokaryotes > Bacteria > Alphaproteobacteria > Labrenzia)
The steps and any description are KEGG's general ones. This genome's genes are matched to them by orthology.
Class: Metabolism > Carbohydrate metabolism

The pentose phosphate pathway is a process of glucose turnover that produces NADPH as reducing equivalents and pentoses as essential parts of nucleotides. There are two different phases in the pathway. One is irreversible oxidative phase in which glucose-6P is converted to ribulose-5P by oxidative decarboxylation, and NADPH is generated. The other is reversible non-oxidative phase in which phosphorylated sugars are interconverted to generate xylulose-5P, ribulose-5P, and ribose-5P. Phosphoribosyl pyrophosphate (PRPP) formed from ribose-5P is an activated compound used in the biosynthesis of histidine and purine/pyrimidine nucleotides. This pathway map also shows the Entner-Doudoroff pathway where 6-P-gluconate is dehydrated and then cleaved into pyruvate and glyceraldehyde-3P.

[Pentose phosphate pathway, non-oxidative phase, fructose-6P => ribose-5P (module M00007, complete in this genome)]
1. D-Fructose 6-phosphate + D-Glyceraldehyde 3-phosphate <=> D-Erythrose 4-phosphate + D-Xylulose 5-phosphate (R01067, EC 2.2.1.1). Catalysed by transketolase: tktA1 (FIU93_10430), tktA2 (FIU93_29510).
2. D-Erythrose 4-phosphate + D-Fructose 6-phosphate <=> Sedoheptulose 7-phosphate + D-Glyceraldehyde 3-phosphate. Sedoheptulose 7-phosphate + D-Glyceraldehyde 3-phosphate <=> D-Erythrose 4-phosphate + D-Fructose 6-phosphate (R08575, EC 2.2.1.2). Catalysed by transaldolase: tal1 (FIU93_03380), tal2 (FIU93_09310).
3. Sedoheptulose 7-phosphate + D-Glyceraldehyde 3-phosphate <=> D-Ribose 5-phosphate + D-Xylulose 5-phosphate (R01641, EC 2.2.1.1). Catalysed by transketolase: tktA1, tktA2.
4. D-Xylulose 5-phosphate <=> D-Ribulose 5-phosphate. D-Ribulose 5-phosphate <=> D-Xylulose 5-phosphate (R01529, EC 5.1.3.1). Catalysed by ribulose-phosphate 3-epimerase: rpe (FIU93_16850).
5. D-Ribulose 5-phosphate <=> D-Ribose 5-phosphate. D-Ribose 5-phosphate <=> D-Ribulose 5-phosphate (R01056, EC 5.3.1.6). Catalysed by ribose 5-phosphate isomerase A: rpiA (FIU93_24240).

[Pentose phosphate pathway (Pentose phosphate cycle) (module M00004, partly present)]
1. beta-D-Glucose 6-phosphate => D-Glucono-1,5-lactone 6-phosphate. beta-D-Glucose 6-phosphate + NADP+ <=> D-Glucono-1,5-lactone 6-phosphate + NADPH + H+ (R02736, EC 1.1.1.363, 1.1.1.49). Catalysed by glucose-6-phosphate 1-dehydrogenase: zwf (FIU93_15470). Alternatively: beta-D-Glucose 6-phosphate + NAD+ <=> D-Glucono-1,5-lactone 6-phosphate + NADH + H+ (R10907, EC 1.1.1.363). Catalysed by glucose-6-phosphate 1-dehydrogenase: zwf.
2. D-Glucono-1,5-lactone 6-phosphate => 6-Phospho-D-gluconate. Reaction R02035. No gene is listed for this step.
3. 6-Phospho-D-gluconate => D-Ribulose 5-phosphate. 6-Phospho-D-gluconate + NADP+ <=> D-Ribulose 5-phosphate + CO2 + NADPH + H+ (R01528, EC 1.1.1.44). Catalysed by 6-phosphogluconate dehydrogenase: gntZ (FIU93_10865). Alternatively: 6-Phospho-D-gluconate + NAD+ <=> D-Ribulose 5-phosphate + CO2 + NADH + H+ (R10221, EC 1.1.1.343). Catalysed by 6-phosphogluconate dehydrogenase: gntZ.
4. D-Ribulose 5-phosphate <=> D-Xylulose 5-phosphate. Reaction R01529 (rpe), as in step 4 of module M00007.
5. From the product of step 3: D-Ribulose 5-phosphate <=> D-Ribose 5-phosphate. Reaction R01056 (rpiA), as in step 5 of module M00007.
6. D-Ribose 5-phosphate + D-Xylulose 5-phosphate <=> Sedoheptulose 7-phosphate + D-Glyceraldehyde 3-phosphate. Reaction R01641 (tktA1, tktA2), as in step 3 of module M00007.
7. Sedoheptulose 7-phosphate + D-Glyceraldehyde 3-phosphate <=> D-Erythrose 4-phosphate + D-Fructose 6-phosphate. Reaction R08575 (tal1, tal2), as in step 2 of module M00007.
8. D-Erythrose 4-phosphate + D-Xylulose 5-phosphate <=> D-Fructose 6-phosphate + D-Glyceraldehyde 3-phosphate. Reaction R01067 (tktA1, tktA2), as in step 1 of module M00007.
9. D-Fructose 6-phosphate <=> alpha-D-Glucose 6-phosphate. alpha-D-Glucose 6-phosphate <=> D-Fructose 6-phosphate (R13199, EC 5.3.1.9). Catalysed by glucose-6-phosphate isomerase: pgi (FIU93_15435).
10. alpha-D-Glucose 6-phosphate <=> beta-D-Glucose 6-phosphate (R02739, EC 5.3.1.9). Catalysed by glucose-6-phosphate isomerase: pgi.

[Entner-Doudoroff pathway, glucose-6P => glyceraldehyde-3P + pyruvate (module M00008, partly present)]
1. beta-D-Glucose 6-phosphate => D-Glucono-1,5-lactone 6-phosphate. Reaction R02736 (zwf), as in step 1 of module M00004.
2. D-Glucono-1,5-lactone 6-phosphate => 6-Phospho-D-gluconate. Reaction R02035. No gene is listed for this step.
3. 6-Phospho-D-gluconate => 2-Dehydro-3-deoxy-6-phospho-D-gluconate. 6-Phospho-D-gluconate <=> 2-Dehydro-3-deoxy-6-phospho-D-gluconate + H2O (R02036, EC 4.2.1.12). Catalysed by phosphogluconate dehydratase: edd (FIU93_15465).
4. 2-Dehydro-3-deoxy-6-phospho-D-gluconate <=> D-Glyceraldehyde 3-phosphate + Pyruvate (R05605, EC 4.1.2.14). Catalysed by 2-dehydro-3-deoxyphosphogluconate aldolase / (4S)-4-hydroxy-2-oxoglutarate aldolase: eda (FIU93_15460).

[Further reactions]
* D-Fructose 1,6-bisphosphate <=> D-Glyceraldehyde 3-phosphate. D-Fructose 1,6-bisphosphate <=> Glycerone phosphate + D-Glyceraldehyde 3-phosphate (R01068, EC 4.1.2.13). Catalysed by fructose-bisphosphate aldolase, class II: fda1 (FIU93_10395), fda2 (FIU93_29535).
* D-Ribose 5-phosphate <=> 5-Phospho-alpha-D-ribose 1-diphosphate. ATP + D-Ribose 5-phosphate <=> AMP + 5-Phospho-alpha-D-ribose 1-diphosphate (R01049, EC 2.7.6.1). Catalysed by ribose-phosphate pyrophosphokinase: prs (FIU93_13045).
* 2-Dehydro-3-deoxy-D-gluconate => 2-Dehydro-3-deoxy-6-phospho-D-gluconate. ATP + 2-Dehydro-3-deoxy-D-gluconate <=> ADP + 2-Dehydro-3-deoxy-6-phospho-D-gluconate (R01541, EC 2.7.1.45). Catalysed by 2-dehydro-3-deoxygluconokinase: kdgK1 (FIU93_11015), kdgK2 (FIU93_12285).
* D-Fructose 1,6-bisphosphate => D-Fructose 6-phosphate. D-Fructose 1,6-bisphosphate + H2O <=> D-Fructose 6-phosphate + Orthophosphate (R00762, EC 3.1.3.11). Catalysed by fructose-1,6-bisphosphatase I: fbp2 (FIU93_29530); fructose-1,6-bisphosphatase II / sedoheptulose-1,7-bisphosphatase: glpX (FIU93_22080).
* alpha-D-Glucose 6-phosphate <=> beta-D-Fructose 6-phosphate (R02740, EC 5.3.1.9). Catalysed by glucose-6-phosphate isomerase: pgi.
* D-Gluconic acid => 6-Phospho-D-gluconate. ATP + D-Gluconic acid <=> ADP + 6-Phospho-D-gluconate (R01737, EC 2.7.1.12). Catalysed by gluconokinase: gntK (FIU93_26275).
* D-Glycerate => 2-Phospho-D-glycerate. D-Glycerate + ATP <=> 2-Phospho-D-glycerate + ADP (R08572, EC 2.7.1.165). Catalysed by glycerate 2-kinase: ttuD1 (FIU93_08895), ttuD2 (FIU93_11255), ttuD3 (FIU93_13950).
* D-Glucono-1,5-lactone => D-Gluconic acid. D-Glucono-1,5-lactone + H2O <=> D-Gluconic acid (R01519, EC 3.1.1.17). Catalysed by gluconolactonase: gnl (FIU93_29105).
* D-Ribose <=> D-Ribose 5-phosphate. ATP + D-Ribose <=> ADP + D-Ribose 5-phosphate (R01051, EC 2.7.1.15). Catalysed by ribokinase: rbsK1 (FIU93_02265), rbsK3 (FIU93_25265), rbsK4 (FIU93_31030).
* alpha-D-Ribose 1-phosphate <=> D-Ribose 5-phosphate (R01057, EC 5.4.2.2, 5.4.2.7). Catalysed by phosphopentomutase: deoB (FIU93_02290); phosphomannomutase / phosphoglucomutase: algC (FIU93_02255).
* beta-D-Glucose <=> D-Glucono-1,5-lactone. beta-D-Glucose + NAD+ <=> D-Glucono-1,5-lactone + NADH + H+ (R01520, EC 1.1.1.47). Catalysed by glucose 1-dehydrogenase: gdh (FIU93_10310).
* beta-D-Glucose <=> D-Glucono-1,5-lactone. beta-D-Glucose + NADP+ <=> D-Glucono-1,5-lactone + NADPH + H+ (R01521, EC 1.1.1.47). Catalysed by glucose 1-dehydrogenase: gdh.
* 2-Deoxy-D-ribose 1-phosphate <=> 2-Deoxy-D-ribose 5-phosphate (R02749, EC 5.4.2.7). Catalysed by phosphopentomutase: deoB.
* 2-Deoxy-D-ribose 5-phosphate <=> D-Glyceraldehyde 3-phosphate. 2-Deoxy-D-ribose 5-phosphate <=> D-Glyceraldehyde 3-phosphate + Acetaldehyde (R01066, EC 4.1.2.4). Catalysed by deoxyribose-phosphate aldolase: deoC (FIU93_02300).
* Deoxyribose <=> 2-Deoxy-D-ribose 5-phosphate. 2-Deoxy-D-ribose 5-phosphate + ADP <=> Deoxyribose + ATP (R02750, EC 2.7.1.15). Catalysed by ribokinase: rbsK1, rbsK3, rbsK4.
* D-Ribose 1,5-bisphosphate => 5-Phospho-alpha-D-ribose 1-diphosphate. D-Ribose 1,5-bisphosphate + ATP <=> 5-Phospho-alpha-D-ribose 1-diphosphate + ADP (R06836, EC 2.7.4.23). Catalysed by ribose 1,5-bisphosphokinase: phnN (FIU93_07380).

[Compounds on the reference map, across all species]
Pyruvate; D-Glucose; D-Fructose 6-phosphate; D-Ribose 5-phosphate; D-Glyceraldehyde 3-phosphate; 5-Phospho-alpha-D-ribose 1-diphosphate; D-Ribose; 3-Phospho-D-glycerate; D-Glucono-1,5-lactone; D-Ribulose 5-phosphate; 2-Dehydro-3-deoxy-D-gluconate; beta-D-Glucose; D-Xylulose 5-phosphate; D-Gluconic acid; D-Glycerate; D-Erythrose 4-phosphate; 6-Phospho-D-gluconate; D-Fructose 1,6-bisphosphate; D-Glyceraldehyde; alpha-D-Ribose 1-phosphate; 2-Phospho-D-glycerate; alpha-D-Glucose 6-phosphate; 2-Deoxy-D-ribose 1-phosphate; 2-Deoxy-D-ribose 5-phosphate; D-Ribose 1,5-bisphosphate; beta-D-Glucose 6-phosphate; D-Ribulose 1,5-bisphosphate; 6-Phospho-2-dehydro-D-gluconate; D-Glucono-1,5-lactone 6-phosphate; Deoxyribose; Sedoheptulose; 2-Amino-2-deoxy-D-gluconate; 2-Dehydro-3-deoxy-6-phospho-D-gluconate; Sedoheptulose 7-phosphate; D-arabino-Hex-3-ulose 6-phosphate; 2-Keto-D-gluconic acid; D-Glucosaminate-6-phosphate

[Modules complete in this genome]
* Glucuronate degradation, glucuronate => pyruvate + glyceraldehyde-3P (M00061)
* PRPP biosynthesis, ribose-5P => PRPP (M00005)
* Pentose phosphate pathway, non-oxidative phase, fructose-6P => ribose-5P (M00007)

[Related pathways]
* Glycolysis / Gluconeogenesis; Pentose and glucuronate interconversions; Galactose metabolism; Purine metabolism; Pyrimidine metabolism; Histidine metabolism; Glyoxylate and dicarboxylate metabolism; Vitamin B6 metabolism
